# Lipopolysaccharide biosynthesis - Brucella pseudogrignonensis
KEGG pathway ops00540
Organism: Brucella pseudogrignonensis (Prokaryotes > Bacteria > Alphaproteobacteria > Brucella)
Derived from the reference map by orthology, which does not show that the pathway is active here.
Class: Metabolism > Glycan biosynthesis and metabolism

KDO2-lipid A biosynthesis, Raetz pathway, LpxL-LpxM type (module M00060, partly present)
Step 1: UDP-N-acetyl-alpha-D-glucosamine => UDP-3-O-(3-hydroxytetradecanoyl)-N-acetylglucosamine. (3R)-3-Hydroxytetradecanoyl-[acyl-carrier protein] + UDP-N-acetyl-alpha-D-glucosamine <=> Acyl-carrier protein + UDP-3-O-(3-hydroxytetradecanoyl)-N-acetylglucosamine (R04567, EC 2.3.1.129). Catalysed by UDP-N-acetylglucosamine acyltransferase: A8A54_05365.
Step 2: UDP-3-O-(3-hydroxytetradecanoyl)-N-acetylglucosamine => UDP-3-O-(3-hydroxytetradecanoyl)-D-glucosamine. UDP-3-O-(3-hydroxytetradecanoyl)-N-acetylglucosamine + H2O <=> UDP-3-O-(3-hydroxytetradecanoyl)-D-glucosamine + Acetate (R04587, EC 3.5.1.108). Catalysed by UDP-3-O-[3-hydroxymyristoyl] N-acetylglucosamine deacetylase: A8A54_06650.
Step 3: UDP-3-O-(3-hydroxytetradecanoyl)-D-glucosamine => UDP-2,3-bis(3-hydroxytetradecanoyl)glucosamine. UDP-3-O-(3-hydroxytetradecanoyl)-D-glucosamine + (3R)-3-Hydroxytetradecanoyl-[acyl-carrier protein] <=> UDP-2,3-bis(3-hydroxytetradecanoyl)glucosamine + Acyl-carrier protein (R04550, EC 2.3.1.191). Catalysed by UDP-3-O-[3-hydroxymyristoyl] glucosamine N-acyltransferase: A8A54_05375.
Step 4: UDP-2,3-bis(3-hydroxytetradecanoyl)glucosamine => Lipid X. UDP-2,3-bis(3-hydroxytetradecanoyl)glucosamine + H2O <=> UMP + Lipid X (R04549, EC 3.6.1.54). Catalysed by UDP-2,3-diacylglucosamine hydrolase: A8A54_05360.
Step 5: UDP-2,3-bis(3-hydroxytetradecanoyl)glucosamine + Lipid X => Lipid A disaccharide. UDP-2,3-bis(3-hydroxytetradecanoyl)glucosamine + Lipid X <=> UDP + Lipid A disaccharide (R04606, EC 2.4.1.182). Catalysed by lipid-A-disaccharide synthase: A8A54_05355.
Step 6: Lipid A disaccharide => 2,3,2'3'-Tetrakis(3-hydroxytetradecanoyl)-D-glucosaminyl-1,6-beta-D-glucosamine 1,4'-bisphosphate. ATP + Lipid A disaccharide <=> ADP + 2,3,2'3'-Tetrakis(3-hydroxytetradecanoyl)-D-glucosaminyl-1,6-beta-D-glucosamine 1,4'-bisphosphate (R04657, EC 2.7.1.130). Catalysed by tetraacyldisaccharide 4'-kinase: A8A54_09640.
Step 7: 2,3,2'3'-Tetrakis(3-hydroxytetradecanoyl)-D-glucosaminyl-1,6-beta-D-glucosamine 1,4'-bisphosphate => 3-Deoxy-D-manno-octulosonyl-lipid IV(A). 2,3,2'3'-Tetrakis(3-hydroxytetradecanoyl)-D-glucosaminyl-1,6-beta-D-glucosamine 1,4'-bisphosphate + CMP-3-deoxy-D-manno-octulosonate <=> 3-Deoxy-D-manno-octulosonyl-lipid IV(A) + CMP (R04658, EC 2.4.99.12). Catalysed by 3-deoxy-D-manno-octulosonic-acid transferase: A8A54_09645.
Step 8: 3-Deoxy-D-manno-octulosonyl-lipid IV(A) => KDO2-lipid IVA. 3-Deoxy-D-manno-octulosonyl-lipid IV(A) + CMP-3-deoxy-D-manno-octulosonate <=> KDO2-lipid IVA + CMP (R05074, EC 2.4.99.13). Catalysed by 3-deoxy-D-manno-octulosonic-acid transferase: A8A54_09645.
Step 9: KDO2-lipid IVA => Lauroyl-KDO2-lipid IV(A). Reaction R05146. No gene is listed for this step.
Step 10: Lauroyl-KDO2-lipid IV(A) => KDO2-lipid A. Reaction R05075. No gene is listed for this step.

Further reactions
1-Dephospho-KDO2-lipid A => 1-PEtN-KDO2-lipid A. Phosphatidylethanolamine + 1-Dephospho-KDO2-lipid A <=> Diacylglycerol + 1-PEtN-KDO2-lipid A (R12202, EC 2.7.8.43). Catalysed by lipid A ethanolaminephosphotransferase: A8A54_10115.
KDO2-lipid A => KDO2-lipid A 1-(2-aminoethyl diphosphate). Phosphatidylethanolamine + KDO2-lipid A <=> Diacylglycerol + KDO2-lipid A 1-(2-aminoethyl diphosphate) (R11555, EC 2.7.8.43). Catalysed by lipid A ethanolaminephosphotransferase: A8A54_10115.
KDO2-lipid A 1-(2-aminoethyl diphosphate) => KDO2-lipid A 1,4'-bis(2-aminoethyl diphosphate). Phosphatidylethanolamine + KDO2-lipid A 1-(2-aminoethyl diphosphate) <=> Diacylglycerol + KDO2-lipid A 1,4'-bis(2-aminoethyl diphosphate) (R11557, EC 2.7.8.43). Catalysed by lipid A ethanolaminephosphotransferase: A8A54_10115.
3-Deoxy-D-manno-octulosonyl-lipid IV(A) + CMP-3-deoxy-D-manno-octulosonate <=> Di[3-deoxy-D-manno-octulosonyl]-lipid IV(A) + CMP (R06285, EC 2.4.99.13). Catalysed by 3-deoxy-D-manno-octulosonic-acid transferase: A8A54_09645.

Other genes on the map
A8A54_03835: lipid
A8A54_02310: polymerase [K02847; EC 2.4.99.26]
